Organism: Spirodela polyrhiza
Source: MapMan bin assignment (PLAZA 5.0)

Genes assigned to this bin (1):
- Spipo25G0008100

MapMan bin: Protein modification > glycosylation > N-linked glycosylation > complex N-glycan maturation > class-II alpha-mannosidase II
Identifier: 18.1.1.6.4
Parent bin: Protein modification > glycosylation > N-linked glycosylation > complex N-glycan maturation
